Organism: Carica papaya
Source: MapMan bin assignment (PLAZA 5.0)

Genes assigned to this bin (1):
- Cpa.g.sc800.1

MapMan bin: Protein homeostasis > ubiquitin-proteasome system > 26S proteasome > 20S core particle > alpha-type components > component alpha type-6
Identifier: 19.2.5.1.1.6
Parent bin: Protein homeostasis > ubiquitin-proteasome system > 26S proteasome > 20S core particle > alpha-type components
